CMP-3-deoxy-D-manno-octulosonate biosynthesis in Acinetobacter higginsii

Class: Nucleotide-sugar biosynthesis. Proteins placed by automatic annotation (unreviewed entries).

Sub-pathway: CMP-3-deoxy-D-manno-octulosonate from 3-deoxy-D-manno-octulosonate and CTP
Step 1 of 1: 3-deoxy-manno-octulosonate cytidylyltransferase (EC 2.7.7.38). Genes: kdsB (F902_02770, N9T4P4)
  3-deoxy-alpha-D-manno-oct-2-ulosonate + CTP = CMP-3-deoxy-beta-D-manno-octulosonate + diphosphate [RHEA:23448]
